Organism: Pseudidiomarina donghaiensis. Proteins placed by automatic annotation (unreviewed entries).

Sub-pathway: thiamine diphosphate from thiamine phosphate
Step 1 of 1: thiamine-phosphate kinase (EC 2.7.4.16). Genes: thiL (CWE24_09235, A0A432XFV2)
  thiamine phosphate + ATP = thiamine diphosphate + ADP [RHEA:15913]

Not placed at a step:
Member: tRNA uracil 4-sulfurtransferase (EC 2.8.1.4). Genes: thiI (CWE24_09260, A0A432XG53)
  [ThiI sulfur-carrier protein]-S-sulfanyl-L-cysteine + a uridine in tRNA + 2 reduced [2Fe-2S]-[ferredoxin] + ATP + H(+) = [ThiI sulfur-carrier protein]-L-cysteine + a 4-thiouridine in tRNA + 2 oxidized [2Fe-2S]-[ferredoxin] + AMP + diphosphate [RHEA:24176]
  [ThiS sulfur-carrier protein]-C-terminal Gly-Gly-AMP + S-sulfanyl-L-cysteinyl-[cysteine desulfurase] + AH2 = [ThiS sulfur-carrier protein]-C-terminal-Gly-aminoethanethioate + L-cysteinyl-[cysteine desulfurase] + A + AMP + 2 H(+) [RHEA:43340]

Pathway: thiamine diphosphate biosynthesis (cofactor biosynthesis) in Pseudidiomarina donghaiensis.
